GMP biosynthesis in Paraburkholderia franconis

Class: Purine metabolism. Proteins placed by automatic annotation (unreviewed entries).

Sub-pathway: GMP from XMP (L-Gln route)
Step 1 of 1: GMP synthase (glutamine-hydrolyzing) (EC 6.3.5.2). Genes: guaA (GCT13_09830, A0A7X1N8A5)
  XMP + L-glutamine + ATP + H2O = GMP + L-glutamate + AMP + diphosphate + 2 H(+) [RHEA:11680]
